Organism: Burkholderia dolosa. Proteins placed by automatic annotation (unreviewed entries).

Sub-pathway: (S)-malate from isocitrate
Step 2 of 2: malate synthase (EC 2.3.3.9). Genes: I6K02_00600 (A0A892I3X2), glcB (I6K02_21850, A0A892IAQ0)
  glyoxylate + acetyl-CoA + H2O = (S)-malate + CoA + H(+) [RHEA:18181]

Pathway: glyoxylate cycle (carbohydrate metabolism) in Burkholderia dolosa.
